Corynebacterium-Pseudopelargi (paromita98/RECONSTRUCTION-OF-GENOME-SCALE-METABOLIC-MODEL): myo-inositol degradation I
Organism: Corynebacterium pseudopelargi
3 reactions.

1. 3-Oxopropanoate:NAD+ oxidoreductase (decarboxylating, CoA-acetylating), EC 1.2.1.18
   NAD + CoA + 3-Oxopropanoate => CO2 + NADH + Acetyl-CoA  (cytosol)

2. 3-Oxopropanoate:NADP+ oxidoreductase (decarboxylating, CoA-acetylating), EC 1.2.1.18
   NADP + CoA + 3-Oxopropanoate => CO2 + NADPH + Acetyl-CoA  (cytosol)

3. 3-oxopropanoate:NADP+ oxidoreductase (CoA-malonylating), EC 1.2.1.18
   NADP + CoA + 3-Oxopropanoate <=> H+ + NADPH + Malonyl-CoA  (cytosol)